Organism: Mus musculus (translated from human by orthology)

Regulation collected from pathway and interaction resources:
- Ctcf (Transcriptional repressor CTCF) regulates transcription of [this gene product] [PAZAR, ReMap, DoRothEA confidence B; PMID 20219941, 21795385]
- Ar (Androgen receptor) regulates transcription of [this gene product] [HTRIdb; PMID 20610535]
- Esr2 (Estrogen receptor beta) regulates transcription of [this gene product] [PAZAR; PMID 21235772]
- Ppara (Peroxisome proliferator-activated receptor alpha) induces transcription of [this gene product] [ExTRI, NTNU.Curated; PMID 22033933]
- Smarca4 (SWI/SNF-related matrix-associated actin-dependent regulator of chromatin subfamily A member 4) regulates transcription of [this gene product] [PAZAR; PMID 19505939]
- Trim28 (Transcription intermediary factor 1-beta) regulates transcription of [this gene product] [PAZAR; PMID 17542650]
- Znf263 (Zinc finger protein 263) regulates transcription of [this gene product] [PAZAR, ReMap, DoRothEA confidence B; PMID 19887448]
- Binding partners, no direction known: Rbbp4 [HINT, IntAct; PMID 30462309]; Smad3 [HINT, InnateDB; PMID 19049980, 20661427]

Target: Prdm16
Identifier: A2A935
Protein name: Histone-lysine N-methyltransferase PRDM16